Organism: Marinobacter lutaoensis. Proteins placed by automatic annotation (unreviewed entries).

Sub-pathway: L-valine from pyruvate
Step 1 of 4: acetolactate synthase (EC 2.2.1.6). Genes: BTO32_08495 (A0A1V2DTB7), BTO32_04660 (A0A1V2DVJ3), BTO32_04655 (A0A1V2DVM0)
  2 pyruvate + H(+) = (2S)-2-acetolactate + CO2 [RHEA:25249]
Step 2 of 4: ketol-acid reductoisomerase (NADP(+)) (EC 1.1.1.86); ketol-acid reductoisomerase [NAD(P)(+)] (EC 1.1.1.383). Genes: ilvC (BTO32_04665, A0A1V2DVK7)
  (2R)-2,3-dihydroxy-3-methylbutanoate + NADP(+) = (2S)-2-acetolactate + NADPH + H(+) [RHEA:22068]
  (2R,3R)-2,3-dihydroxy-3-methylpentanoate + NADP(+) = (S)-2-ethyl-2-hydroxy-3-oxobutanoate + NADPH + H(+) [RHEA:13493]
Step 3 of 4: dihydroxy-acid dehydratase (EC 4.2.1.9). Genes: ilvD (BTO32_13560, A0A1V2DQ00)
  (2R,3R)-2,3-dihydroxy-3-methylpentanoate = (S)-3-methyl-2-oxopentanoate + H2O [RHEA:27694]
  (2R)-2,3-dihydroxy-3-methylbutanoate = 3-methyl-2-oxobutanoate + H2O [RHEA:24809]
Step 4 of 4: branched-chain-amino-acid transaminase (EC 2.6.1.42). Genes: ilvE (BTO32_04195, A0A1V2DVB3)
  L-leucine + 2-oxoglutarate = 4-methyl-2-oxopentanoate + L-glutamate [RHEA:18321]
  L-valine + 2-oxoglutarate = 3-methyl-2-oxobutanoate + L-glutamate [RHEA:24813]
  L-isoleucine + 2-oxoglutarate = (S)-3-methyl-2-oxopentanoate + L-glutamate [RHEA:24801]
Step 4 of 4: branched-chain-amino-acid transaminase (EC 2.6.1.42). Genes: ilvE (BTO32_09110, A0A1V2DTM0)
  L-isoleucine + 2-oxoglutarate = (S)-3-methyl-2-oxopentanoate + L-glutamate [RHEA:24801]
  L-leucine + 2-oxoglutarate = 4-methyl-2-oxopentanoate + L-glutamate [RHEA:18321]
  L-valine + 2-oxoglutarate = 3-methyl-2-oxobutanoate + L-glutamate [RHEA:24813]

Pathway: L-valine biosynthesis (amino-acid biosynthesis) in Marinobacter lutaoensis.
